DTTP biosynthesis in Microbacterium hatanonis

Class: Pyrimidine metabolism. Proteins placed by automatic annotation (unreviewed entries).

Member: thymidylate synthase (FAD) (EC 2.1.1.148). Genes: thyX (FVP77_03655, A0A5C8I1B5)
  dUMP + (6R)-5,10-methylene-5,6,7,8-tetrahydrofolate + NADPH + H(+) = dTMP + (6S)-5,6,7,8-tetrahydrofolate + NADP(+) [RHEA:29043]
